One subsystem of Path2Models BMID000000142730, a genome-scale metabolic model of Synergistetes bacterium SGP1: 17 reactions and 24 genes.
The model assigns no subsystems; reactions are grouped by the KEGG pathway of their KEGG reaction, so a group may be only a fragment of its pathway. Arrows are two-way because the pipeline did not curate directions.

reaction | equation | compartment | EC | gene rule | PMID
(S)-malate hydro-lyase (fumarate-forming) | H2O + fumarate(2-) <-> (S)-malate | intracellular | 4.2.1.2 | SY1_19230 | -
isocitrate hydro-lyase (cis-aconitate-forming) | H2O + cis-aconitate(3-) <-> isocitrate(3-) | intracellular | 4.2.1.3 | SY1_02700 | -
citrate hydro-lyase (cis-aconitate-forming) | H2O + cis-aconitate(3-) <-> citrate | intracellular | 4.2.1.3, 4.2.1.4 | SY1_02700 | -
acetyl-CoA:oxaloacetate C-acetyltransferase [(pro-S)-carboxymethyl-forming, ADP-phosphorylating] | CoA + citrate + ATP <-> acetyl-CoA(4-) + oxaloacetate + ADP + phosphate | intracellular | 2.3.3.8, 4.1.3.6 | SY1_17630 or SY1_17640 or SY1_17650 | -
pyruvate:ferredoxin 2-oxidoreductase (CoA-acetylating) | H(+) + CO(2) + reduced ferredoxin + acetyl-CoA(4-) <-> CoA + oxidized ferredoxin + pyruvate | intracellular | 1.2.7.-, 1.2.7.1 | SY1_22540 or SY1_12610 | -
2-oxoglutarate:ferredoxin oxidoreductase (decarboxylating) | 2 H(+) + CO(2) + 2 reduced ferredoxin + succinyl-CoA(5-) <-> CoA + 2 oxidized ferredoxin + 2-oxoglutarate | intracellular | 1.2.7.3 | SY1_13290 or SY1_13300 or SY1_19360 or SY1_19370 or SY1_19380 or SY1_19390 or SY1_22540 | -
carbon-monoxide,water:ferredoxin oxidoreductase | CO(2) + reduced ferredoxin <-> oxidized ferredoxin + H2O + carbon monoxide(1+) | intracellular | 1.2.7.4 | SY1_20970 | -
ATP:pyruvate,phosphate phosphotransferase | pyruvate + ATP + phosphate <-> H(+) + diphosphate(3-) + AMP + phosphoenolpyruvate | intracellular | 2.7.9.1 | SY1_06350 | -
phosphate:oxaloacetate carboxy-lyase (adding phosphate;phosphoenolpyruvate-forming) | H(+) + oxaloacetate + phosphate <-> CO(2) + H2O + phosphoenolpyruvate | intracellular | 4.1.1.31 | SY1_02050 | -
ATP:pyruvate,water phosphotransferase | H2O + pyruvate + ATP <-> 2 H(+) + AMP + phosphoenolpyruvate + phosphate | intracellular | 2.7.9.2 | SY1_21020 | -
Pyruvate:carbon-dioxide ligase (ADP-forming) | pyruvate + ATP + bicarbonate <-> H(+) + oxaloacetate + ADP + phosphate | intracellular | 6.4.1.1 | SY1_14950 or SY1_21260 | -
(R)-Methylmalonyl-CoA CoA-carbonylmutase | succinyl-CoA(5-) <-> (R)-methylmalonyl-CoA(5-) | intracellular | 5.4.99.2 | SY1_20260 | -
Methylmalonyl-CoA epimerase | (R)-methylmalonyl-CoA(5-) <-> (S)-methylmalonyl-CoA(5-) | intracellular | 5.1.99.1 | SY1_13600 | -
ATP:acetate phosphotransferase | acetyl phosphate(2-) + ADP <-> acetate + ATP | intracellular | 2.7.2.1, 2.7.2.15 | SY1_13130 | -
5,10-methylenetetrahydrofolate:NADP+ oxidoreductase | (6R)-5,10-methylenetetrahydrofolate + NADP(+) <-> (6R)-5,10-methenyltetrahydrofolate + NADPH | intracellular | 1.5.1.5 | SY1_09450 | -
5,10-Methenyltetrahydrofolate 5-hydrolase (decyclizing) | H2O + (6R)-5,10-methenyltetrahydrofolate <-> H(+) + 10-formyltetrahydrofolate(2-) | intracellular | 3.5.4.9, 6.3.4.3 | SY1_09450 | -
Formate:tetrahydrofolate ligase (ADP-forming) | ATP + formate + (6S)-5,6,7,8-tetrahydrofolate <-> 10-formyltetrahydrofolate(2-) + ADP + phosphate | intracellular | 3.5.4.9, 6.3.4.3 | SY1_22780 | -

Genes: SY1_13290, SY1_13300, SY1_19360, SY1_19370, SY1_19380, SY1_19390, SY1_22540, SY1_19230, SY1_02700, SY1_20260, SY1_13600, SY1_13130, SY1_06350, SY1_09450, SY1_22780, SY1_20970, SY1_12610, SY1_02050, SY1_14950, SY1_21260, SY1_21020, SY1_17630, SY1_17640, SY1_17650

Subsystem: Carbon fixation pathways in prokaryotes